Cell wall organisation > pectin > modification and degradation > pectin acetylation
Zea mays, MapMan bin assignment (MapMan store resource 537)

Identifier: 21.3.5.4
Parent bin: Cell wall organisation > pectin > modification and degradation
Child terms with annotated genes: Cell wall organisation > pectin > modification and degradation > pectin acetylation > polysaccharide O-acetyltransferase (PMR5) (1); Cell wall organisation > pectin > modification and degradation > pectin acetylation > polysaccharide O-acetyltransferase (TBR) (6); Cell wall organisation > pectin > modification and degradation > pectin acetylation > pectin acetylesterase (PAE) (11)

Cell wall organisation > pectin > modification and degradation > pectin acetylation > polysaccharide O-acetyltransferase (PMR5) (1):
- LOC100274457 (putative DUF231 domain containing family protein)

Cell wall organisation > pectin > modification and degradation > pectin acetylation > polysaccharide O-acetyltransferase (TBR) (6):
- LOC100273728 (uncharacterized LOC100273728)
- LOC103629683 (protein trichome birefringence-like 5)
- LOC103639219 (protein trichome birefringence-like 6)
- LOC103641832 (protein trichome birefringence-like 16)
- LOC103654216 (protein trichome birefringence-like 1)
- LOC109940010 (protein trichome birefringence)

Cell wall organisation > pectin > modification and degradation > pectin acetylation > pectin acetylesterase (PAE) (11):
- LOC100191660 (uncharacterized LOC100191660)
- LOC100274042 (uncharacterized LOC100274042)
- LOC100274158 (Pectin acetylesterase 5)
- LOC100280212 (uncharacterized LOC100280212)
- LOC100284816 (uncharacterized LOC100284816)
- LOC100285650 (carboxylic ester hydrolase)
- LOC100383497 (uncharacterized LOC100383497)
- LOC103636409 (pectin acetylesterase 5)
- LOC103649870 (pectin acetylesterase 5)
- LOC103652245 (pectin acetylesterase 5)
- Zm00001d042553
